Glycerolipid metabolism in Magnaporthe oryzae (strain 70-15 / ATCC MYA-4617 / FGSC 8958)
Subsystem of Path2Models BMID000000141944, a genome-scale metabolic model of Magnaporthe oryzae (strain 70-15 / ATCC MYA-4617 / FGSC 8958). It holds 14 reactions and 22 genes.
The model assigns no subsystems; reactions are grouped by the KEGG pathway of their KEGG reaction, so a group may be only a fragment of its pathway. Arrows are two-way because the pipeline did not curate directions.

- H(+) + 3-phospho-D-glycerate + ADP <-> D-glycerate + ATP in the intracellular. ATP:(R)-glycerate 3-phosphotransferase (EC 2.7.1.31), encoded by MGG_06149 or MGG_13763.
- H2O + D-glyceraldehyde + NAD(+) <-> 2 H(+) + NADH(2-) + D-glycerate in the intracellular. D-Glyceraldehyde:NAD+ oxidoreductase (EC 1.2.1.3), encoded by MGG_00719 or MGG_03900.
- H2O + a triacylglycerol <-> H(+) + 1,2-diacyl-sn-glycerol + fatty acid anion in the intracellular. triacylglycerol acylhydrolase (EC 3.1.1.3, 3.1.1.34, 3.1.1.79), encoded by MGG_00773 or MGG_02130 or MGG_05933 or MGG_05326.
- CoA + a triacylglycerol <-> acyl-CoA + 1,2-diacyl-sn-glycerol in the intracellular. acyl-CoA:1,2-diacyl-sn-glycerol O-acyltransferase (EC 2.3.1.20), encoded by MGG_05326 or MGG_00773 or MGG_02130 or MGG_05933.
- 1,2-diacyl-sn-glycerol + phosphate <-> a 1,2-diacylglycerol-3-phosphate + H2O in the intracellular. 1,2-diacyl-sn-glycerol 3-phosphate phosphohydrolase (EC 3.1.3.4, 3.1.3.81), encoded by MGG_01311 or MGG_02416.
- a 1,2-diacylglycerol-3-phosphate + CoA <-> 1-acyl-sn-glycerol 3-phosphate + acyl-CoA in the intracellular. acyl-CoA:1-acyl-sn-glycerol-3-phosphate 2-O-acyltransferase (EC 2.3.1.51), encoded by MGG_05933 or MGG_08856 or MGG_11040.
- CoA + 1-acyl-sn-glycerol 3-phosphate <-> acyl-CoA + sn-glycerol 3-phosphate(2-) in the intracellular. acyl-CoA:sn-glycerol-3-phosphate 1-O-acyltransferase (EC 2.3.1.15), encoded by MGG_01291.
- H2O + sn-glycerol 3-phosphate(2-) <-> alditol + phosphate in the intracellular. sn-glycerol-3-phosphate phosphohydrolase (EC 3.1.3.21), encoded by MGG_00187 or MGG_01281.
- H(+) + sn-glycerol 3-phosphate(2-) + ADP <-> ATP + alditol in the intracellular. ATP:glycerol 3-phosphotransferase (EC 2.7.1.30), encoded by MGG_01281 or MGG_00187.
- H(+) + D-glyceraldehyde + NADPH <-> NADP(+) + alditol in the intracellular. Glycerol:NADP+ oxidoreductase (EC 1.1.1.1, 1.1.1.2, 1.1.1.21, 1.1.1.72), encoded by MGG_00220 or MGG_06489 or MGG_11818.
- H(+) + a 1,2-diacylglycerol-3-phosphate + ADP <-> ATP + 1,2-diacyl-sn-glycerol in the intracellular. ATP:1,2-diacylglycerol 3-phosphotransferase (EC 2.7.1.107), encoded by MGG_01311 or MGG_02416.
- H2O + 1,2-diacyl-sn-glycerol <-> H(+) + a monoacylglycerol + fatty acid anion in the intracellular. 1,2-diacyl-sn-glycerol acylhydrolase (EC 3.1.1.-, 3.1.1.3, 3.1.1.79), encoded by MGG_00773 or MGG_02130 or MGG_05933.
- H(+) + ADP + glycerone phosphate <-> ATP + glycerone in the intracellular. ATP:glycerone phosphotransferase (EC 2.7.1.29), encoded by MGG_03095 or MGG_04014.
- 3-[alpha-D-galactosyl-(1->6)-beta-D-galactosyl]-1,2-diacyl-sn-glycerol + H2O <-> D-galactopyranose + 1,2-diacyl-3-beta-D-galactosyl-sn-glycerol in the intracellular. Digalactosyl-diacylglycerol galactohydrolase (EC 3.2.1.22), encoded by MGG_09805 or MGG_11374.

Genes: MGG_06149, MGG_13763, MGG_00773, MGG_02130, MGG_05933, MGG_05326, MGG_01311, MGG_02416, MGG_08856, MGG_11040, MGG_01291, MGG_03095, MGG_04014, MGG_00187, MGG_01281, MGG_00719, MGG_03900, MGG_00220, MGG_06489, MGG_11818, MGG_09805, MGG_11374